Organism: Cicer arietinum

Inferred computationally, by protein orthology, from the curated rice pathway; names of forms and residue numbers follow that pathway's proteins.

Steps in order:

1. Serine O-acetyltransferase
Inputs: L-Ser + Ac-CoA
Outputs: OAcSer + CoA-SH
Takes place in: cytosol
Enzyme or catalyst: Ca_17803, L-serine O-acetyltransferase activity (EC 2.3.1.30)
Where:
  L-Ser = L-serine zwitterion
  Ac-CoA = acetyl-CoA(4-)
  OAcSer = O-acetyl-L-serine
  CoA-SH = coenzyme A(4-)
Leads to: step 2

2. Cysteine synthase
Inputs: OAcSer + H2S
Outputs: L-Cys + CH3COO-
Takes place in: cytosol
Enzyme or catalyst: Homologues of cysteine synthase (LOC_OS03G53650.1), cysteine synthase activity (EC 2.5.1.47)
Where:
  H2S = hydrosulfide
  L-Cys = L-cysteine zwitterion
  CH3COO- = acetic acid
  Homologues of cysteine synthase (LOC_OS03G53650.1) = any of Ca_04588, Ca_03735, Ca_11870, Ca_06394

Genes (5): Ca_03735, Ca_04588, Ca_06394, Ca_11870, Ca_17803

These steps make up the pathway: Cysteine biosynthesis I
Plant Reactome R-CAR-1119331; GO: L-cysteine biosynthetic process (GO:0019344)

Part of: Amino acid biosynthesis